# Folate biosynthesis - Yamadazyma tenuis
KEGG pathway cten00790
Organism: Yamadazyma tenuis (Eukaryotes > Fungi > Ascomycetes > Pichiomycetes)
Genes are placed on KEGG's reference pathway by orthology. The organism may not use every step.
Class: Metabolism > Metabolism of cofactors and vitamins

[Tetrahydrofolate biosynthesis, GTP => THF (module M00126, partly present)]
(1) GTP => Formamidopyrimidine nucleoside triphosphate. GTP + H2O <=> Formamidopyrimidine nucleoside triphosphate (R00428, EC 3.5.4.16). Catalysed by GTP cyclohydrolase IA: FOL2 (18247148).
(2) Formamidopyrimidine nucleoside triphosphate => 2,5-Diaminopyrimidine nucleoside triphosphate. Formamidopyrimidine nucleoside triphosphate + H2O <=> 2,5-Diaminopyrimidine nucleoside triphosphate + Formate (R05046, EC 3.5.4.16). Catalysed by GTP cyclohydrolase IA: FOL2.
(3) 2,5-Diaminopyrimidine nucleoside triphosphate <=> 2,5-Diamino-6-(5'-triphosphoryl-3',4'-trihydroxy-2'-oxopentyl)-amino-4-oxopyrimidine (R05048, EC 3.5.4.16). Catalysed by GTP cyclohydrolase IA: FOL2.
(4) 2,5-Diamino-6-(5'-triphosphoryl-3',4'-trihydroxy-2'-oxopentyl)-amino-4-oxopyrimidine => 7,8-Dihydroneopterin 3'-triphosphate. 7,8-Dihydroneopterin 3'-triphosphate + H2O <=> 2,5-Diamino-6-(5'-triphosphoryl-3',4'-trihydroxy-2'-oxopentyl)-amino-4-oxopyrimidine (R04639, EC 3.5.4.16). Catalysed by GTP cyclohydrolase IA: FOL2.
(5) 7,8-Dihydroneopterin 3'-triphosphate => Dihydroneopterin phosphate. Reaction R04638. No gene is listed for this step.
(6) Dihydroneopterin phosphate => 7,8-Dihydroneopterin. Reaction R04621. No gene is listed for this step.
  Alternative to steps 5-6: 7,8-Dihydroneopterin 3'-triphosphate => 7,8-Dihydroneopterin. 7,8-Dihydroneopterin 3'-triphosphate + 3 H2O <=> 7,8-Dihydroneopterin + 3 Orthophosphate (R04620, EC 3.1.3.1). Catalysed by alkaline phosphatase: PHO8_2 (18247446), PHO8_1 (18249548).
(7) 7,8-Dihydroneopterin => 6-(Hydroxymethyl)-7,8-dihydropterin. 7,8-Dihydroneopterin <=> Glycolaldehyde + 6-(Hydroxymethyl)-7,8-dihydropterin (R03504, EC 4.1.2.25). Catalysed by dihydroneopterin aldolase / 2-amino-4-hydroxy-6-hydroxymethyldihydropteridine diphosphokinase / dihydropteroate synthase: FOL1 (18249001).
(8) 6-(Hydroxymethyl)-7,8-dihydropterin => 6-Hydroxymethyl-7,8-dihydropterin diphosphate. ATP + 6-(Hydroxymethyl)-7,8-dihydropterin <=> AMP + 6-Hydroxymethyl-7,8-dihydropterin diphosphate (R03503, EC 2.7.6.3). Catalysed by dihydroneopterin aldolase / 2-amino-4-hydroxy-6-hydroxymethyldihydropteridine diphosphokinase / dihydropteroate synthase: FOL1.
(9) From the product of step 7: 6-(Hydroxymethyl)-7,8-dihydropterin => Dihydropteroate. 6-(Hydroxymethyl)-7,8-dihydropterin + 4-Aminobenzoate <=> Dihydropteroate + H2O (R03066, EC 2.5.1.15). Catalysed by dihydroneopterin aldolase / 2-amino-4-hydroxy-6-hydroxymethyldihydropteridine diphosphokinase / dihydropteroate synthase: FOL1.
(10) From the product of step 8: 6-Hydroxymethyl-7,8-dihydropterin diphosphate => Dihydropteroate. 6-Hydroxymethyl-7,8-dihydropterin diphosphate + 4-Aminobenzoate <=> Diphosphate + Dihydropteroate (R03067, EC 2.5.1.15). Catalysed by dihydroneopterin aldolase / 2-amino-4-hydroxy-6-hydroxymethyldihydropteridine diphosphokinase / dihydropteroate synthase: FOL1.
(11) Dihydropteroate => Dihydrofolate. ATP + Dihydropteroate + L-Glutamate <=> ADP + Orthophosphate + Dihydrofolate (R02237, EC 6.3.2.12, 6.3.2.17). Catalysed by folylpolyglutamate synthase: MET7 (18250666); dihydrofolate synthase: FOL3 (18248430).
(12) Dihydrofolate <=> Tetrahydrofolate. Tetrahydrofolate + NAD+ <=> Dihydrofolate + NADH + H+ (R00936, EC 1.5.1.3). Catalysed by dihydrofolate reductase: DFR1 (18248364). Alternatively: Tetrahydrofolate + NADP+ <=> Dihydrofolate + NADPH + H+ (R00939, EC 1.5.1.3). Catalysed by dihydrofolate reductase: DFR1.

[Further reactions]
  GTP => 2,5-Diamino-6-(5-phospho-D-ribosylamino)pyrimidin-4(3H)-one. GTP + 4 H2O <=> Formate + 2,5-Diamino-6-(5-phospho-D-ribosylamino)pyrimidin-4(3H)-one + 2 Orthophosphate (R00425, EC 3.5.4.25). Catalysed by GTP cyclohydrolase II: RIB1 (18245733).
  Dihydrofolate <=> Folate. Dihydrofolate + NAD+ <=> Folate + NADH + H+ (R02235, EC 1.5.1.3). Catalysed by dihydrofolate reductase: DFR1.
  Folate => Tetrahydrofolate. Tetrahydrofolate + 2 NAD+ <=> Folate + 2 NADH + 2 H+ (R00937, EC 1.5.1.3). Catalysed by dihydrofolate reductase: DFR1.
  Tetrahydrofolate <=> THF-L-glutamate. ATP + Tetrahydrofolate + L-Glutamate <=> ADP + Orthophosphate + THF-L-glutamate (R00942, EC 6.3.2.17). Catalysed by folylpolyglutamate synthase: MET7.
  Folate => Tetrahydrofolate. Tetrahydrofolate + 2 NADP+ <=> Folate + 2 NADPH + 2 H+ (R00940, EC 1.5.1.3). Catalysed by dihydrofolate reductase: DFR1.
  Dihydrofolate <=> Folate. Dihydrofolate + NADP+ <=> Folate + NADPH + H+ (R02236, EC 1.5.1.3). Catalysed by dihydrofolate reductase: DFR1.
  7,8-Dihydrobiopterin => Tetrahydrobiopterin. Tetrahydrobiopterin + NADP+ <=> 7,8-Dihydrobiopterin + NADPH + H+ (R11765, EC 1.5.1.3). Catalysed by dihydrofolate reductase: DFR1.
  Chorismate => 4-Amino-4-deoxychorismate. Chorismate + L-Glutamine <=> 4-Amino-4-deoxychorismate + L-Glutamate (R01716, EC 2.6.1.85). Catalysed by para-aminobenzoate synthetase: ABZ1 (18249925).
  4-Amino-4-deoxychorismate => 4-Aminobenzoate. 4-Amino-4-deoxychorismate <=> 4-Aminobenzoate + Pyruvate (R05553, EC 4.1.3.38). Catalysed by 4-amino-4-deoxychorismate lyase: ABZ2 (18245436).
  THF-polyglutamate <=> THF-polyglutamate. ATP + THF-polyglutamate(n) + L-Glutamate <=> ADP + Orthophosphate + THF-polyglutamate(n+1) (R04241, EC 6.3.2.17). Catalysed by folylpolyglutamate synthase: MET7.
